# Protein translocation > chloroplast > inner envelope TIC translocation system > redox regulon complex

Organism: Solanum tuberosum
Source: MapMan bin assignment (PLAZA 5.0)

Protein translocation > chloroplast > inner envelope TIC translocation system > redox regulon complex > component Tic32 (4):
LOC102578900, LOC102579773, LOC102580426, LOC102595507

Protein translocation > chloroplast > inner envelope TIC translocation system > redox regulon complex > component Tic55 (1):
- LOC102605482 (protein TIC 55, chloroplastic)

Protein translocation > chloroplast > inner envelope TIC translocation system > redox regulon complex > component Tic62 (1):
- LOC102605419 (protein TIC 62, chloroplastic)

Identifier: 23.1.3.5
Parent bin: Protein translocation > chloroplast > inner envelope TIC translocation system
Child terms with annotated genes: Protein translocation > chloroplast > inner envelope TIC translocation system > redox regulon complex > component Tic32 (4); Protein translocation > chloroplast > inner envelope TIC translocation system > redox regulon complex > component Tic55 (1); Protein translocation > chloroplast > inner envelope TIC translocation system > redox regulon complex > component Tic62 (1)
